Xylene degradation - Paenibacillus sonchi
KEGG pathway pson00622
Organism: Paenibacillus sonchi (Prokaryotes > Bacteria > Bacilli > Paenibacillus)
Derived from the reference map by orthology, which does not show that the pathway is active here.
Class: Metabolism > Xenobiotics biodegradation and metabolism

[Reactions]
- 4-Hydroxy-2-oxopentanoate => Pyruvate + Acetaldehyde. Acetaldehyde + Pyruvate <=> 4-Hydroxy-2-oxopentanoate (R00750, EC 4.1.3.39). Catalysed by 4-hydroxy 2-oxovalerate aldolase: JI735_16145.
- 4-Methylcatechol => 2-Hydroxy-5-methyl-cis,cis-muconic semialdehyde. 4-Methylcatechol + Oxygen <=> 2-Hydroxy-5-methyl-cis,cis-muconic semialdehyde (R05295, EC 1.13.11.2). Catalysed by catechol 2,3-dioxygenase: JI735_22670.
- 2,3-Dihydroxytoluene => 2-Hydroxy-6-keto-2,4-heptadienoate. 2,3-Dihydroxytoluene + Oxygen <=> 2-Hydroxy-6-keto-2,4-heptadienoate (R04089, EC 1.13.11.2). Catalysed by catechol 2,3-dioxygenase: JI735_22670.
